AGORA2 Eubacterium ventriosum ATCC 27560: Glutamate metabolism
Organism: Eubacterium ventriosum ATCC 27560
6 reactions and 10 genes.

- D-Glutamate ⇌ L-glutamate in the cytosol. glutamate racemase (EC 5.1.1.3), encoded by 411463.4.155.peg.
- ATP + L-glutamate + Ammonium → ADP + L-glutamine + H+ + phosphate in the cytosol. Glutamine Synthetase (EC 6.3.1.2), encoded by 411463.4.2071_19.peg or 411463.4.559_18.peg.
- 2 L-glutamate + NADP+ ⇌ 2-Oxoglutarate + L-glutamine + H+ + NADPH in the cytosol. L-Glutamate:NADP+ oxidoreductase (transaminating) (EC 1.4.1.13), encoded by 411463.4.peg.1317 and 411463.4.peg.2305 and 411463.4.peg.2306.
- L-glutamate + H2O + NADP+ ⇌ 2-Oxoglutarate + H+ + NADPH + Ammonium in the cytosol. glutamate dehydrogenase (NADP) (EC 1.4.1.4), encoded by 411463.4.2379_8.peg.
- 2-Oxoglutarate + L-glutamine + H+ + NADH → 2 L-glutamate + NAD+ in the cytosol. glutamate synthase (NADH2) (EC 1.4.1.13), encoded by 411463.4.1317_2.peg or 411463.4.2305_1.peg or 411463.4.2306_2.peg.
- 2-Oxoglutarate + L-glutamine + H+ + NADPH → 2 L-glutamate + NADP+ in the cytosol. glutamate synthase (NADPH) (EC 1.4.1.13), encoded by 411463.4.peg.2305 or (411463.4.peg.1317 or 411463.4.peg.2306).